Organism: Homo sapiens
Evidence: text mining, prediction, high-throughput screens or automatic expansion of pathway diagrams; not curated as such by hand

Text-mined or predicted regulation:
Transcription factors without a cited paper, each regulates transcription of [this gene product]: CTCF, EGR1, GATA2 [PAZAR, DoRothEA confidence D]

Target: MAGEB18
Identifier: Q96M61
Protein name: Melanoma-associated antigen B18